Glycerol degradation via glycerol kinase pathway in Buphagus erythrorhynchus

Class: Polyol metabolism. Proteins placed by automatic annotation (unreviewed entries).

Sub-pathway: sn-glycerol 3-phosphate from glycerol
Step 1 of 1: glycerol kinase (EC 2.7.1.30). Genes: Gk_1 (BUPERY_R06453, A0A7L3HCZ5)
  glycerol + ATP = sn-glycerol 3-phosphate + ADP + H(+) [RHEA:21644]
